# Hormone signaling - Luidia clathrata (European starfish)
KEGG pathway arun04081
Organism: Luidia clathrata (European starfish) (Eukaryotes > Animals > other Deuterostomes > Echinoderms)
The steps and any description are KEGG's general ones. This genome's genes are matched to them by orthology.
Class: Environmental Information Processing > Signaling molecules and interaction

## Interactions and regulation (reference wiring, genes placed by orthology)
* 117290036 [TRHR] group (117290036 [TRHR], 117293478 [TRHR], 117293691 [TRHR], 117293962 [TRHR], 117295004 [TRHR], 117305669 [TRHR]) activates 117288502 [GNAQ] group (117288502 [GNAQ], 117302751 [GNB1], 117295315 [GNB5], 117299263 [GNG7]).
* 117288502 [GNAQ] group activates 117288321 [PLCB] group (117288321 [PLCB], 117288765 [PLCB], 117293846 [PLCB], 117299251 [PLCB]).
* Urodilatin activates 117298650 [NPR3] and 117287794 [NPR1] group (117287794 [NPR1], 117287902 [NPR1], 117287997 [NPR1], 117287999 [NPR1], 117288159 [NPR1], 117288358 [NPR1], 117288381 [NPR1], 117288396 [NPR1], 117288476 [NPR1], 117294711 [NPR1], 117299327 [NPR1]).
* 117287794 [NPR1] group activates 3',5'-Cyclic GMP.
* 3',5'-Cyclic GMP activates 117303668 [PRKG1]/117303745 [PRKG1].
* 117298650 [NPR3] activates 117306030 [GNAI] group (117306030 [GNAI], 117289234 [GNAO], 117303488 [GNAO], 117302751 [GNB1], 117295315 [GNB5], 117299263 [GNG7]).
* 117306030 [GNAI] group inhibits 117289612 [ADCY2] group (117289612 [ADCY2], 117300756 [ADCY3], 117300271 [ADCY5], 117294031 [ADCY9]).
* 117289612 [ADCY2] group activates 3',5'-Cyclic AMP.
* 3',5'-Cyclic AMP activates 117297953 [PKA].
* 117294825 [SSTR2] group (117294825 [SSTR2], 117295875 [SSTR2], 117295911 [SSTR2], 117303306 [SSTR2], 117294069 [SSTR3], 117290714 [SSTR4], 117292729 [SSTR4], 117300722 [SSTR4], 117302148 [SSTR4], 117302560 [SSTR4], 117291489 [SSTR5], 117302424 [SSTR5]) activates 117306030 [GNAI] group.
* 117295724 [GNRHR] activates 117288502 [GNAQ] group and 117302699 [GNAS] group (117302699 [GNAS], 117302751 [GNB1], 117295315 [GNB5], 117299263 [GNG7]).
* 117302699 [GNAS] group activates 117289612 [ADCY2] group.
* 117300004 [CRHR1] group (117300004 [CRHR1], 117295035 [CRHR2], 117299997 [CRHR2], 117300263 [CRHR2]) activates 117288502 [GNAQ] group, 117306030 [GNAI] group and 117302699 [GNAS] group.
* L-Noradrenaline/L-Adrenaline activates 117289459 [ADRA1A] group (117289459 [ADRA1A], 117291261 [ADRA1A], 117295127 [ADRA1A], 117295477 [ADRA1A], 117295874 [ADRA1A], 117298900 [ADRA1A], 117300274 [ADRA1A], 117305784 [ADRA1A], 117296725 [ADRA1B], 117294573 [ADRA1D], 117294690 [ADRA1D], 117295291 [ADRA1D], 117295351 [ADRA1D], 117295470 [ADRA1D], 117295625 [ADRA1D], 117295652 [ADRA1D], 117295770 [ADRA1D]), 117298722 [ADRA2A] group (117298722 [ADRA2A], 117305583 [ADRA2A], 117288958 [ADRA2B], 117294424 [ADRA2B]) and 117294697 [ADRB1] group (117294697 [ADRB1], 117298698 [ADRB1], 117292720 [ADRB2], 117294807 [ADRB2], 117296303 [ADRB2], 117300198 [ADRB2], 117300620 [ADRB2], 117303021 [ADRB2], 117295308 [ADRB3], 117295350 [ADRB3], 117297614 [ADRB3], 117300411 [ADRB3]).
* 117294697 [ADRB1] group activates 117302699 [GNAS] group and 117306030 [GNAI] group.
* 117298722 [ADRA2A] group activates 117306030 [GNAI] group.
* 117289459 [ADRA1A] group activates 117288502 [GNAQ] group.
* 117297701 [NPR2] activates 3',5'-Cyclic GMP.
* 117288526 [HCRTR2] group (117288526 [HCRTR2], 117291304 [HCRTR2], 117294077 [HCRTR2], 117296110 [HCRTR2], 117297823 [HCRTR2], 117301454 [HCRTR2], 117304030 [HCRTR2], 117304878 [HCRTR2], 117305080 [HCRTR2]) activates 117288502 [GNAQ] group and 117302699 [GNAS] group.
* 117293479 [PRLHR]/117305342 [PRLHR]/117307443 [PRLHR] activates 117288502 [GNAQ] group and 117306030 [GNAI] group.
* Dopamine activates 117294602 [DRD1] group (117294602 [DRD1], 117295021 [DRD1], 117295066 [DRD1], 117292115 [DRD5]), 117289579 [DRD2] group (117289579 [DRD2], 117294007 [DRD2], 117294306 [DRD2], 117294668 [DRD2], 117294682 [DRD2], 117294692 [DRD2], 117296807 [DRD2], 117300259 [DRD2], 117303209 [DRD2], 117303218 [DRD2], 117303461 [DRD2], 117305595 [DRD2], 117307421 [DRD2], 117307428 [DRD2], 117290086 [DRD3], 117295058 [DRD3], 117303361 [DRD3], 117294564 [DRD4]) and the complex of 117294602 [DRD1]/117295021 [DRD1]/117295066 [DRD1] + 117294007 [DRD2] group (117289579 [DRD2], 117294007 [DRD2], 117294306 [DRD2], 117294668 [DRD2], 117294682 [DRD2], 117294692 [DRD2], 117296807 [DRD2], 117300259 [DRD2], 117303209 [DRD2], 117303218 [DRD2], 117303461 [DRD2], 117305595 [DRD2], 117307421 [DRD2], 117307428 [DRD2]).
* 117289579 [DRD2] group activates 117306030 [GNAI] group.
* 117294602 [DRD1] group activates 117302699 [GNAS] group.
* 117294602 [DRD1]/117295021 [DRD1]/117295066 [DRD1] activates 117288502 [GNAQ] group.
* 117294602 [DRD1]/117295021 [DRD1]/117295066 [DRD1] binds 117294007 [DRD2] group.
* 117306030 [GNAI] group activates 117290268 [NOS1]/117291015 [NOS1].
* 117294390 [AVP]/117294921 [AVP] activates 117291110 [AVPR1A].
* 117291110 [AVPR1A] activates 117302699 [GNAS] group.
* 117297384 [MCHR2] activates 117288502 [GNAQ] group and 117306030 [GNAI] group.
* 117295730 [INSR] activates 117300700 [IRS2].
* 117300700 [IRS2] activates 117302233 [PIK3CA_B_D]/117302252 [PIK3CA_B_D]/117297387 [PIK3R1_2_3].
* beta-Endorphin activates 117290694 [OPRD1] group (117290694 [OPRD1], 117298702 [OPRK1], 117301747 [OPRM1], 117291098 [OPRL1], 117293186 [OPRL1], 117295645 [OPRL1], 117298027 [OPRL1], 117298868 [OPRL1], 117301743 [OPRL1], 117301744 [OPRL1], 117301745 [OPRL1], 117302596 [OPRL1]).
* 117290694 [OPRD1] group activates 117288502 [GNAQ] group and 117306030 [GNAI] group.
* 117298053 [TSHR] activates 117302699 [GNAS] group and 117288502 [GNAQ] group.
* 117301348 [JAK2] activates 117288577 [STAT5B].
* 117299934 [CALCR]/117300368 [CALCR] activates 117302699 [GNAS] group.
* 117289874 [GHSR] group (117289874 [GHSR], 117290456 [GHSR], 117290673 [GHSR], 117291405 [GHSR], 117293240 [GHSR], 117293559 [GHSR], 117297751 [GHSR], 117300792 [GHSR]) activates 117302699 [GNAS] group and 117288502 [GNAQ] group.
* 3',5'-Cyclic AMP activates 117299822 [RAPGEF4].
* 117298746 [CCKBR]/117305529 [CCKBR]/117305563 [CCKBR] activates 117288502 [GNAQ] group and 117293013 [GNA13] group (117293013 [GNA13], 117293032 [GNA13], 117302751 [GNB1], 117295315 [GNB5], 117299263 [GNG7]).
* 117293013 [GNA13] group activates 117307353 [RHOA].
* 117291305 [CCKAR] group (117291305 [CCKAR], 117293799 [CCKAR], 117297511 [CCKAR], 117301010 [CCKAR], 117303235 [CCKAR], 117305078 [CCKAR], 117298746 [CCKBR], 117305529 [CCKBR], 117305563 [CCKBR]) activates 117288502 [GNAQ] group and 117293013 [GNA13] group.
* Triiodothyronine activates 117291698 [THRA].
* 117295152 [VIPR1] activates 117302699 [GNAS] group, 117306030 [GNAI] group and 117288502 [GNAQ] group.
* Triiodothyronine activates 117299995 [ITGB3]/117300026 [ITGB3].
* 117299995 [ITGB3]/117300026 [ITGB3] activates 117288321 [PLCB] group and 117304450 [SRC].
* Thyroxine activates 117299995 [ITGB3]/117300026 [ITGB3].
* Calcitonin gene-related peptide 1/Calcitonin gene-related peptide 2 activates 117299934 [CALCR]/117300368 [CALCR].
* 117299934 [CALCR]/117300368 [CALCR] activates 117306030 [GNAI] group and 117288502 [GNAQ] group.
* 117293838 [SMAD5] activates 117305889 [SMAD4].
* 117304450 [SRC] activates 117302233 [PIK3CA_B_D]/117302252 [PIK3CA_B_D]/117297387 [PIK3R1_2_3].
* 117299824 [PTH1R] activates 117288502 [GNAQ] group and 117302699 [GNAS] group.
* 117295503 [ADIPOQ]/117302170 [ADIPOQ] activates 117295435 [ADIPOR].
* 117295435 [ADIPOR] activates 117307313 [APPL1].
* 117307313 [APPL1] activates 117297708 [STK11].

## Genes
* 117290036: pyrokinin-1 receptor-like [K04282]
* 117293478: thyrotropin-releasing hormone receptor-like [K04282]
* 117293691: somatostatin receptor type 5-like [K04282]
* 117293962: neuropeptides capa receptor-like [K04282]
* 117295004: alpha-1A adrenergic receptor-like [K04282]
* 117305669: thyrotropin-releasing hormone receptor-like [K04282]
* 117288502: guanine nucleotide-binding protein G(q) subunit alpha-like [K04634]
* 117302751: guanine nucleotide-binding protein subunit beta-1 [K04536]
* 117295315: guanine nucleotide-binding protein subunit beta-5-like [K04539]
* 117299263: guanine nucleotide-binding protein G(I)/G(S)/G(O) subunit gamma-7-like [K04543]
* 117288321: 1-phosphatidylinositol 4,5-bisphosphate phosphodiesterase beta-4-like isoform X1 [K05858; EC 3.1.4.11]
* 117288765: 1-phosphatidylinositol 4,5-bisphosphate phosphodiesterase beta-1-like [K05858; EC 3.1.4.11]
* 117293846: 1-phosphatidylinositol 4,5-bisphosphate phosphodiesterase beta-1-like isoform X1 [K05858; EC 3.1.4.11]
* 117299251: 1-phosphatidylinositol 4,5-bisphosphate phosphodiesterase beta-1-like [K05858; EC 3.1.4.11]
* 117302699: guanine nucleotide-binding protein G(s) subunit alpha-like [K04632]
* 117289612: adenylate cyclase type 2-like isoform X1 [K08042; EC 4.6.1.1]
* 117300756: adenylate cyclase type 3-like [K08043; EC 4.6.1.1]
* 117300271: adenylate cyclase type 5-like [K08045; EC 4.6.1.1]
* 117294031: adenylate cyclase type 9-like [K08049; EC 4.6.1.1]
* 117297953: cAMP-dependent protein kinase catalytic subunit alpha-like isoform X1 [K04345; EC 2.7.11.11]
* 117294825: somatostatin receptor type 2-like [K04218]
* 117295875: somatostatin receptor type 2-like [K04218]
* 117295911: somatostatin receptor type 2-like [K04218]
* 117303306: neuropeptide Y receptor type 6-like [K04218]
* 117294069: somatostatin receptor type 5-like [K04219]
* 117290714: kappa-type opioid receptor-like [K04220]
* 117292729: delta-type opioid receptor-like [K04220]
* 117300722: somatostatin receptor type 2-like [K04220]
* 117302148: somatostatin receptor type 2-like [K04220]
* 117302560: allatostatin-A receptor-like [K04220]
* 117291489: somatostatin receptor type 5-like [K04221]
* 117302424: trissin receptor-like [K04221]
* 117306030: guanine nucleotide-binding protein G(i) subunit alpha [K04630]
* 117289234: guanine nucleotide-binding protein G(o) subunit alpha-like [K04534]
* 117303488: guanine nucleotide-binding protein G(t) subunit alpha-3-like [K04534]
* 117295724: gonadotropin-releasing hormone II receptor-like [K04280]
* 117300004: parathyroid hormone/parathyroid hormone-related peptide receptor-like isoform X1 [K04578]
* 117295035: corticotropin-releasing factor receptor 1-like isoform X1 [K04579]
* 117299997: corticotropin-releasing factor receptor 2-like [K04579]
* 117300263: corticotropin-releasing factor receptor 2-like [K04579]
* 117293479: C-C chemokine receptor type 3-like [K04314]
* 117305342: neuromedin-U receptor 2-like [K04314]
* 117307443: histamine H2 receptor-like [K04314]
* 117288526: D(2) dopamine receptor-like [K04239]
* 117291304: cholecystokinin receptor type A-like [K04239]
* 117294077: neuropeptides capa receptor-like [K04239]
* 117296110: neuromedin-U receptor 2-like [K04239]
* 117297823: G-protein coupled receptor 54-like [K04239]
* 117301454: orexin receptor type 2-like [K04239]
* 117304030: prolactin-releasing peptide receptor-like [K04239]
* 117304878: orexin receptor type 2-like [K04239]
* 117305080: cholecystokinin receptor type A-like [K04239]
* 117297384: cholecystokinin receptor type A-like [K05054]
* 117294390: uncharacterized protein LOC117294390 [K05242]
* 117294921: neurophysin 2-like [K05242]
* 117291110: oxytocin receptor-like [K04226]
* 117290694: kappa-type opioid receptor-like [K04213]
* 117298702: kappa-type opioid receptor-like [K04214]
* 117301747: mu-type opioid receptor-like [K04215]
* 117291098: kappa-type opioid receptor-like [K04216]
* 117293186: neuromedin-U receptor 2-like [K04216]
* 117295645: nociceptin receptor-like [K04216]
* 117298027: delta-type opioid receptor-like [K04216]
* 117298868: allatostatin-A receptor-like [K04216]
* 117301743: nociceptin receptor-like [K04216]
* 117301744: nociceptin receptor-like [K04216]
* 117301745: nociceptin receptor-like [K04216]
* 117302596: nociceptin receptor-like [K04216]
* 117298053: follicle-stimulating hormone receptor-like [K04249]
* 117301348: tyrosine-protein kinase JAK1-like isoform X1 [K04447; EC 2.7.10.2]
* 117288577: signal transducer and activator of transcription 5A-like isoform X1 [K11224]
* 117299822: rap guanine nucleotide exchange factor 4-like isoform X1 [K04351]
* 117296557: monocarboxylate transporter 10-like [K08187]
* 117291698: thyroid hormone receptor alpha-like [K05547]
* 117299995: integrin beta-PS-like [K06493]
* 117300026: integrin beta-1-B-like [K06493]
* 117304450: tyrosine-protein kinase SRK3-like [K05704; EC 2.7.10.2]
* 117299934: calcitonin gene-related peptide type 1 receptor-like isoform X1 [K04576]
* 117300368: PDF receptor-like isoform X1 [K04576]
* 117299824: vasoactive intestinal polypeptide receptor-like isoform X1 [K04585]
* 117287794: atrial natriuretic peptide receptor 1-like [K12323; EC 4.6.1.2]
* 117287902: atrial natriuretic peptide receptor 1-like [K12323; EC 4.6.1.2]
* 117287997: atrial natriuretic peptide receptor 1-like [K12323; EC 4.6.1.2]
* 117287999: atrial natriuretic peptide receptor 1-like [K12323; EC 4.6.1.2]
* 117288159: atrial natriuretic peptide receptor 1-like [K12323; EC 4.6.1.2]
* 117288358: atrial natriuretic peptide receptor 1-like [K12323; EC 4.6.1.2]
* 117288381: atrial natriuretic peptide receptor 1-like [K12323; EC 4.6.1.2]
* 117288396: atrial natriuretic peptide receptor 1-like [K12323; EC 4.6.1.2]
* 117288476: atrial natriuretic peptide receptor 1-like [K12323; EC 4.6.1.2]
* 117294711: atrial natriuretic peptide receptor 1-like [K12323; EC 4.6.1.2]
* 117299327: atrial natriuretic peptide receptor 1-like [K12323; EC 4.6.1.2]
* 117297701: atrial natriuretic peptide receptor 1-like [K12324; EC 4.6.1.2]
* 117298650: atrial natriuretic peptide receptor 3-like [K12325]
* 117303668: cGMP-dependent protein kinase 1-like isoform X1 [K07376; EC 2.7.11.12]
* 117303745: cGMP-dependent protein kinase 1-like [K07376; EC 2.7.11.12]
* 117289459: melatonin receptor type 1B-A-like [K04135]
* 117291261: alpha-1A adrenergic receptor-like [K04135]
* 117295127: G-protein coupled receptor moody-like [K04135]
* 117295477: muscarinic acetylcholine receptor M4-like [K04135]
* 117295874: alpha-1A adrenergic receptor-like [K04135]
* 117298900: alpha-1A adrenergic receptor-like [K04135]
* 117300274: alpha-1A adrenergic receptor-like [K04135]
* 117305784: trace amine-associated receptor 9-like [K04135]
* 117296725: alpha-1A adrenergic receptor-like [K04136]
* 117294573: dopamine receptor 2-like [K04137]
* 117294690: alpha-1A adrenergic receptor-like [K04137]
* 117295291: rhodopsin, GQ-coupled-like [K04137]
* 117295351: muscarinic acetylcholine receptor M4-like [K04137]
* 117295470: LOW QUALITY PROTEIN: alpha-1B adrenergic receptor-like [K04137]
* 117295625: alpha-1B adrenergic receptor-like [K04137]
* 117295652: alpha-1B adrenergic receptor-like [K04137]
* 117295770: beta-4C adrenergic receptor-like [K04137]
* 117298722: gastrin/cholecystokinin type B receptor-like [K04138]
* 117305583: gastrin/cholecystokinin type B receptor-like [K04138]
* 117288958: histamine H3 receptor-like [K04139]
* 117294424: alpha-2A adrenergic receptor-like [K04139]
* 117294697: octopamine receptor-like [K04141]
* 117298698: beta-1 adrenergic receptor-like [K04141]
* 117292720: rhodopsin, GQ-coupled-like [K04142]
* 117294807: beta-1 adrenergic receptor-like [K04142]
* 117296303: beta-1 adrenergic receptor-like [K04142]
* 117300198: histamine H2 receptor-like [K04142]
* 117300620: beta-2 adrenergic receptor-like [K04142]
* 117303021: beta-2 adrenergic receptor-like [K04142]
* 117295308: melanopsin-like [K04143]
* 117295350: beta-4C adrenergic receptor-like [K04143]
* 117297614: alpha-1A adrenergic receptor-like [K04143]
* 117300411: beta-3 adrenergic receptor-like [K04143]
* 117294602: dopamine receptor 1-like [K04144]
* 117295021: D(1) dopamine receptor-like [K04144]
* 117295066: D(1) dopamine receptor-like [K04144]
* 117289579: muscarinic acetylcholine receptor M1-like [K04145]
* 117294007: neuropeptides B/W receptor type 2-like [K04145]
* 117294306: D(2)-like dopamine receptor [K04145]
* 117294668: G-protein coupled receptor 84-like [K04145]
* 117294682: 5-hydroxytryptamine receptor 1A-like [K04145]
* 117294692: uncharacterized protein LOC117294692 [K04145]
* 117296807: alpha-2B adrenergic receptor-like [K04145]
* 117300259: D(2) dopamine receptor-like [K04145]
* 117303209: cholecystokinin receptor type A-like [K04145]
* 117303218: gastrin/cholecystokinin type B receptor-like [K04145]
* 117303461: gastrin/cholecystokinin type B receptor-like [K04145]
* 117305595: 5-hydroxytryptamine receptor 2B-like [K04145]
* 117307421: tyramine receptor 1-like [K04145]
* 117307428: gastrin/cholecystokinin type B receptor-like [K04145]
* 117290086: gastrin/cholecystokinin type B receptor-like [K04146]
* 117295058: D(2)-like dopamine receptor [K04146]
* 117303361: alpha-2Da adrenergic receptor-like [K04146]
* 117294564: octopamine receptor-like [K04147]
* 117292115: alpha-2Db adrenergic receptor-like [K05840]
* 117290268: nitric oxide synthase, brain-like [K13240; EC 1.14.13.39]
* 117291015: nitric oxide synthase, brain-like [K13240; EC 1.14.13.39]
* 117300401: solute carrier family 40 member 1-like [K14685]
* 117304692: hephaestin-like protein isoform X1 [K14735; EC 1.16.3.1]
* 117291630: uncharacterized protein LOC117291630 [K05459]
* 117300700: insulin receptor substrate 1-like isoform X1 [K07187]
* 117302233: phosphatidylinositol 4,5-bisphosphate 3-kinase catalytic subunit beta isoform-like [K00922; EC 2.7.1.153]
* 117302252: phosphatidylinositol 4,5-bisphosphate 3-kinase catalytic subunit alpha isoform-like [K00922; EC 2.7.1.153]
* 117297387: phosphatidylinositol 3-kinase regulatory subunit alpha-like isoform X1 [K02649]
* 117295730: insulin-like peptide receptor isoform X1 [K04527; EC 2.7.10.1]
* 117289874: thyrotropin-releasing hormone receptor-like [K04284]
* 117290456: growth hormone secretagogue receptor type 1-like [K04284]
* 117290673: orexin receptor type 2-like [K04284]
* 117291405: thyrotropin-releasing hormone receptor-like [K04284]
* 117293240: kappa-type opioid receptor-like [K04284]
* 117293559: neuropeptides capa receptor-like [K04284]
* 117297751: thyrotropin-releasing hormone receptor-like [K04284]
* 117300792: growth hormone secretagogue receptor type 1-like isoform X1 [K04284]
* 117298746: gastrin/cholecystokinin type B receptor-like [K04195]
* 117305529: tyramine receptor Ser-2-like [K04195]
* 117305563: gastrin/cholecystokinin type B receptor-like [K04195]
* 117293013: guanine nucleotide-binding protein subunit alpha-13-like [K04639]
* 117293032: guanine nucleotide-binding protein subunit alpha-13-like [K04639]
* 117307353: ras-like GTP-binding protein RHO [K04513]
* 117291305: cholecystokinin receptor type A-like [K04194]
* 117293799: cholecystokinin receptor-like [K04194]
* 117297511: allatostatin-A receptor-like [K04194]
* 117301010: dopamine receptor 2-like [K04194]
* 117303235: cholecystokinin receptor type A-like [K04194]
* 117305078: cholecystokinin receptor type A-like [K04194]
* 117295152: vasoactive intestinal polypeptide receptor-like isoform X1 [K04589]
* 117291371: beta-1 adrenergic receptor-like [K05266]
* 117291871: beta-1 adrenergic receptor-like [K05266]
* 117291520: activin receptor type-1-like isoform X1 [K04675; EC 2.7.11.30]
* 117303950: bone morphogenetic protein receptor type-1B-like [K13578; EC 2.7.11.30]
* 117293838: mothers against decapentaplegic homolog 5-like [K16790]
* 117305889: mothers against decapentaplegic homolog 4-like isoform X1 [K04501]
* 117295503: complement C1q tumor necrosis factor-related protein 2-like [K07296]
* 117302170: complement C1q tumor necrosis factor-related protein 3-like [K07296]
* 117295435: adiponectin receptor protein 1-like [K07297]
* 117307313: DCC-interacting protein 13-alpha-like isoform X1 [K08733]
* 117297708: serine/threonine-protein kinase STK11-like [K07298; EC 2.7.11.1]
